MapMan bin: Cellular respiration > oxidative phosphorylation > ATP synthase complex > membrane MF0 subcomplex > subunit g
Species: Cucumis sativus L.
Database: MapMan bin assignment (PLAZA 5.0)
Identifier: 2.4.6.1.5
Parent bin: Cellular respiration > oxidative phosphorylation > ATP synthase complex > membrane MF0 subcomplex

Genes assigned to this bin (3):
- CsaV3_2G001570
- CsaV3_UNG052430
- CsaV3_1G040150
